Polypeptide chain elongation in Bhargavaea ginsengi

Class: Protein biosynthesis. Proteins placed by automatic annotation (unreviewed entries).

Other members. Genes: efp (SAMN04488127_1245, A0A1H6X5F6)
